Inositol phosphate metabolism - Streptomyces huasconensis
KEGG pathway shk00562
Organism: Streptomyces huasconensis (Prokaryotes > Bacteria > Actinomycetota > Streptomyces)
The steps and any description are KEGG's general ones. This genome's genes are matched to them by orthology.
Class: Metabolism > Carbohydrate metabolism

## Reactions
* 1D-myo-Inositol 3-phosphate => myo-Inositol. 1D-myo-Inositol 3-phosphate + H2O <=> myo-Inositol + Orthophosphate (R01187, EC 3.1.3.25). Catalysed by myo-inositol-1(or 4)-monophosphatase: J2N69_27980.
* 1-Phosphatidyl-D-myo-inositol => Inositol 1-phosphate. 1-Phosphatidyl-D-myo-inositol + H2O <=> Inositol 1-phosphate + 1,2-Diacyl-sn-glycerol (R03332, EC 3.1.4.3). Catalysed by phospholipase C: J2N69_26210, J2N69_32300.
* Inositol 1-phosphate => myo-Inositol. Inositol 1-phosphate + H2O <=> myo-Inositol + Orthophosphate (R01185, EC 3.1.3.25). Catalysed by myo-inositol-1(or 4)-monophosphatase: J2N69_27980.
* myo-Inositol <=> 2,4,6/3,5-Pentahydroxycyclohexanone. myo-Inositol + NAD+ <=> 2,4,6/3,5-Pentahydroxycyclohexanone + NADH + H+ (R01183, EC 1.1.1.18). Catalysed by myo-inositol 2-dehydrogenase / D-chiro-inositol 1-dehydrogenase: J2N69_30815, J2N69_34920.
* 2,4,6/3,5-Pentahydroxycyclohexanone <=> 3D-3,5/4-Trihydroxycyclohexane-1,2-dione. 2,4,6/3,5-Pentahydroxycyclohexanone <=> 3D-3,5/4-Trihydroxycyclohexane-1,2-dione + H2O (R02782, EC 4.2.1.44). Catalysed by inosose dehydratase: iolE (J2N69_33035), J2N69_12460.
* 3D-3,5/4-Trihydroxycyclohexane-1,2-dione => 5-Deoxy-D-glucuronate. 3D-3,5/4-Trihydroxycyclohexane-1,2-dione + H2O <=> 5-Deoxy-D-glucuronate (R08603, EC 3.7.1.22). Catalysed by 3D-(3,5/4)-trihydroxycyclohexane-1,2-dione acylhydrolase (decyclizing): iolD (J2N69_12440).
* 5-Deoxy-D-glucuronate <=> 2-Deoxy-5-keto-D-gluconic acid (R08503, EC 5.3.1.30). Catalysed by 5-deoxy-glucuronate isomerase: iolB (J2N69_12445).
* 2-Deoxy-5-keto-D-gluconic acid => 2-Deoxy-5-keto-D-gluconic acid 6-phosphate. 2-Deoxy-5-keto-D-gluconic acid + ATP <=> 2-Deoxy-5-keto-D-gluconic acid 6-phosphate + ADP (R05661, EC 2.7.1.92). Catalysed by 5-dehydro-2-deoxygluconokinase: iolC (J2N69_12455).
* 3-Oxopropanoate => Acetyl-CoA. 3-Oxopropanoate + CoA + NAD+ <=> Acetyl-CoA + CO2 + NADH + H+ (R00705, EC 1.2.1.18, 1.2.1.27). Catalysed by malonate-semialdehyde dehydrogenase (acetylating) / methylmalonate-semialdehyde dehydrogenase: mmsA (J2N69_12435).
* 3-Oxopropanoate => Acetyl-CoA. 3-Oxopropanoate + CoA + NADP+ <=> Acetyl-CoA + CO2 + NADPH + H+ (R00706, EC 1.2.1.18). Catalysed by malonate-semialdehyde dehydrogenase (acetylating) / methylmalonate-semialdehyde dehydrogenase: mmsA.
* Glycerone phosphate => D-Glyceraldehyde 3-phosphate. D-Glyceraldehyde 3-phosphate <=> Glycerone phosphate (R01015, EC 5.3.1.1). Catalysed by triosephosphate isomerase (TIM): tpiA (J2N69_08080).
* myo-Inositol 4-phosphate => myo-Inositol. myo-Inositol 4-phosphate + H2O <=> myo-Inositol + Orthophosphate (R01186, EC 3.1.3.25). Catalysed by myo-inositol-1(or 4)-monophosphatase: J2N69_27980.
* Phytic acid => D-myo-Inositol 1,2,4,5,6-pentakisphosphate. Phytic acid + H2O <=> D-myo-Inositol 1,2,4,5,6-pentakisphosphate + Orthophosphate (R03371, EC 3.1.3.8). Catalysed by 3-phytase: J2N69_03575.
* D-Glucose 6-phosphate <=> 1D-myo-Inositol 3-phosphate (R07324, EC 5.5.1.4). Catalysed by myo-inositol-1-phosphate synthase: J2N69_32090, J2N69_18475.
* 1D-chiro-Inositol <=> 1-Keto-D-chiro-inositol. 1D-chiro-Inositol + NAD+ <=> 1-Keto-D-chiro-inositol + NADH + H+ (R09951, EC 1.1.1.369). Catalysed by myo-inositol 2-dehydrogenase / D-chiro-inositol 1-dehydrogenase: J2N69_30815, J2N69_34920.
